A KEGG organism pathway
Organism: Halogeometricum borinquense (Prokaryotes > Archaea > Methanobacteriota > Halogeometricum)
Genes are placed on KEGG's reference pathway by orthology. The organism may not use every step.

## Reactions
3-Oxo-OPC8-CoA => OPC6-CoA. OPC6-CoA + Acetyl-CoA <=> CoA + 3-Oxo-OPC8-CoA (R07891, EC 2.3.1.16). Catalysed by acetyl-CoA acyltransferase: Hbor_05140.
3-Oxo-OPC6-CoA => OPC4-CoA. OPC4-CoA + Acetyl-CoA <=> CoA + 3-Oxo-OPC6-CoA (R07895, EC 2.3.1.16). Catalysed by acetyl-CoA acyltransferase: Hbor_05140.
3-Oxo-OPC4-CoA => (+)-7-Isojasmonic acid CoA. (+)-7-Isojasmonic acid CoA + Acetyl-CoA <=> CoA + 3-Oxo-OPC4-CoA (R07899, EC 2.3.1.16). Catalysed by acetyl-CoA acyltransferase: Hbor_05140.

The pathway described above: alpha-Linolenic acid metabolism - Halogeometricum borinquense
KEGG pathway hbo00592
Class: Metabolism > Lipid metabolism
